Pyridoxal 5'-phosphate salvage in Gopherus agassizii

Class: Cofactor metabolism. Proteins placed by automatic annotation (unreviewed entries).

Sub-pathway: pyridoxal 5'-phosphate from pyridoxal
Step 1 of 1: pyridoxal kinase (EC 2.7.1.35). Genes: ENSGAGG00000000363.1 (A0A452GFT7)
  pyridoxal + ATP = pyridoxal 5'-phosphate + ADP + H(+) [RHEA:10224]
  pyridoxine + ATP = pyridoxine 5'-phosphate + ADP + H(+) [RHEA:25108]
  pyridoxamine + ATP = pyridoxamine 5'-phosphate + ADP + H(+) [RHEA:25104]

Sub-pathway: pyridoxal 5'-phosphate from pyridoxine 5'-phosphate
Step 1 of 1: pyridoxal 5'-phosphate synthase (EC 1.4.3.5). Genes: ENSGAGG00000020084.1 (A0A452IJE3)
  pyridoxine 5'-phosphate + O2 = pyridoxal 5'-phosphate + H2O2 [RHEA:15149]
  pyridoxamine 5'-phosphate + O2 + H2O = pyridoxal 5'-phosphate + H2O2 + NH4(+) [RHEA:15817]
